Organism: Gossypium hirsutum. Proteins placed by automatic annotation (unreviewed entries).

Sub-pathway: protein N(6)-(lipoyl)lysine from octanoyl-[acyl-carrier-protein]
Step 1 of 2: lipoyl(octanoyl) transferase (EC 2.3.1.181). Genes: LOC107942000 (A0A1U8MWB2)
  octanoyl-[ACP] + L-lysyl-[protein] = N(6)-octanoyl-L-lysyl-[protein] + holo-[ACP] + H(+) [RHEA:17665]
Step 2 of 2: lipoyl synthase (EC 2.8.1.8). Genes: LOC107886923 (A0A1U8HKC8), LOC107894131 (A0A1U8IG46), LOC107908999 (A0A1U8JST2), LOC107920229 (A0A1U8KS69)
  [[Fe-S] cluster scaffold protein carrying a second [4Fe-4S](2+) cluster] + N(6)-octanoyl-L-lysyl-[protein] + 2 oxidized [2Fe-2S]-[ferredoxin] + 2 S-adenosyl-L-methionine + 4 H(+) = [[Fe-S] cluster scaffold protein] + N(6)-[(R)-dihydrolipoyl]-L-lysyl-[protein] + 4 Fe(3+) + 2 hydrogen sulfide + 2 5'-deoxyadenosine + 2 L-methionine + 2 reduced [2Fe-2S]-[ferredoxin] [RHEA:16585]

Not placed at a step:
Other members. Genes: LOC107905385 (A0A1U8JGU3), LOC107945377 (A0A1U8N6W6)

Pathway: protein lipoylation via endogenous pathway (protein modification) in Gossypium hirsutum.
